Carbapenem biosynthesis - Syntrophobacter fumaroxidans
KEGG pathway sfu00332
Organism: Syntrophobacter fumaroxidans (Prokaryotes > Bacteria > Thermodesulfobacteriota > Syntrophobacter)
Derived from the reference map by orthology, which does not show that the pathway is active here.
Class: Metabolism > Biosynthesis of other secondary metabolites

Reactions
- L-Glutamate => L-Glutamyl 5-phosphate. ATP + L-Glutamate <=> ADP + L-Glutamyl 5-phosphate (R00239, EC 2.7.2.11). Catalysed by glutamate 5-kinase: Sfum_3643.
- L-Glutamyl 5-phosphate => L-Glutamate 5-semialdehyde. L-Glutamate 5-semialdehyde + Orthophosphate + NADP+ <=> L-Glutamyl 5-phosphate + NADPH + H+ (R03313, EC 1.2.1.41). Catalysed by glutamate-5-semialdehyde dehydrogenase: Sfum_3644.
